A KEGG organism pathway
Organism: Thermoclostridium stercorarium subsp. stercorarium DSM 8532 (Prokaryotes > Bacteria > Clostridia > Thermoclostridium)
Genes are placed on KEGG's reference pathway by orthology. The organism may not use every step.

[Genes]
  Clst_2450: UDP-N-acetylmuramyl pentapeptide phosphotransferase [K02851; EC 2.7.8.33, 2.7.8.35]
  Clst_1607: membrane protein [K19294]
  Clst_0064: glycosyltransferase [K20999]
  Clst_0249: serine O-acetyltransferase [K00640; EC 2.3.1.30]

This pathway is Exopolysaccharide biosynthesis - Thermoclostridium stercorarium subsp. stercorarium DSM 8532.
KEGG pathway csd00543
Class: Metabolism > Glycan biosynthesis and metabolism
